Pathway: Cyanoamino acid metabolism - Burkholderia ubonensis
KEGG pathway bub00460
Organism: Burkholderia ubonensis (Prokaryotes > Bacteria > Betaproteobacteria > Burkholderia)
The steps and any description are KEGG's general ones. This genome's genes are matched to them by orthology.
Class: Metabolism > Metabolism of other amino acids

## Reactions
alpha-Aminopropiononitrile => Alanine. alpha-Aminopropiononitrile + 2 H2O <=> Alanine + Ammonia (R03542, EC 3.5.5.1). Catalysed by nitrilase: BW23_1032.
gamma-Amino-gamma-cyanobutanoate => Glutamate. gamma-Amino-gamma-cyanobutanoate + 2 H2O <=> Glutamate + Ammonia (R01887, EC 3.5.5.1). Catalysed by nitrilase: BW23_1032.
L-Asparagine => L-Aspartate. L-Asparagine + H2O <=> L-Aspartate + Ammonia (R00485, EC 3.5.1.1). Catalysed by L-asparaginase: BW23_3110; L-asparaginase / beta-aspartyl-peptidase: iaaA (BW23_3636), BW23_4968.
3-Cyano-L-alanine => gamma-Glutamyl-beta-cyanoalanine. 3-Cyano-L-alanine + L-Glutamate <=> gamma-Glutamyl-beta-cyanoalanine + H2O (R03970, EC 2.3.2.2). Catalysed by gamma-glutamyltranspeptidase / glutathione hydrolase: ggt (BW23_2002), BW23_2218, ggt (BW23_5011).
3-Aminopropiononitrile => gamma-Glutamyl-beta-aminopropiononitrile. 3-Aminopropiononitrile + L-Glutamate <=> gamma-Glutamyl-beta-aminopropiononitrile + H2O (R03971, EC 2.3.2.2). Catalysed by gamma-glutamyltranspeptidase / glutathione hydrolase: ggt, BW23_2218.
Dhurrin => (S)-4-Hydroxymandelonitrile. Dhurrin + H2O <=> (S)-4-Hydroxymandelonitrile + beta-D-Glucose (R10035, EC 3.2.1.21). Catalysed by beta-glucosidase: BW23_5022.
Glycine <=> L-Serine. 5,10-Methylenetetrahydrofolate + Glycine + H2O <=> Tetrahydrofolate + L-Serine (R00945, EC 2.1.2.1). Catalysed by glycine hydroxymethyltransferase: glyA2 (BW23_3480), BW23_935.
Prunasin => Mandelonitrile. Prunasin + H2O <=> Mandelonitrile + D-Glucose (R02558, EC 3.2.1.21). Catalysed by beta-glucosidase: BW23_5022.
Amygdalin => Prunasin. Prunasin + D-Glucose <=> Amygdalin + H2O (R02985, EC 3.2.1.21). Catalysed by beta-glucosidase: BW23_5022.
Lotaustralin => (2R)-2-Hydroxy-2-methylbutanenitrile. Lotaustralin + H2O <=> (2R)-2-Hydroxy-2-methylbutanenitrile + beta-D-Glucose (R10039, EC 3.2.1.21). Catalysed by beta-glucosidase: BW23_5022.
Linamarin => Acetone cyanohydrin. Linamarin + H2O <=> Acetone cyanohydrin + beta-D-Glucose (R10040, EC 3.2.1.21). Catalysed by beta-glucosidase: BW23_5022.

## Compounds on the reference map, across all species
Ammonia; Glycine; L-Aspartate; L-Serine; L-Phenylalanine; L-Tyrosine; L-Cysteine; L-Asparagine; L-Valine; Glutamate; L-Isoleucine; Formamide; Mandelonitrile; Prunasin; Hydrogen cyanide; Alanine; Linamarin; 3-Cyano-L-alanine; Acetone cyanohydrin; N-Hydroxy-L-tyrosine; (E)-2-Methylpropanal oxime; (S)-4-Hydroxymandelonitrile; (E)-4-Hydroxyphenylacetaldoxime; Dhurrin; 3-Aminopropiononitrile; gamma-Glutamyl-beta-cyanoalanine; alpha-Aminopropiononitrile; gamma-Amino-gamma-cyanobutanoate; gamma-Glutamyl-beta-aminopropiononitrile; Amygdalin; Lotaustralin; N,N-Dihydroxy-L-tyrosine; Phenylacetonitrile; (Z)-Phenylacetaldehyde oxime; (2R)-2-Hydroxy-2-methylbutanenitrile; (E)-2-Methylbutanal oxime; N-Hydroxy-L-phenylalanine; (E)-Phenylacetaldoxime; N,N-Dihydroxy-L-phenylalanine; N-Hydroxy-L-isoleucine; N,N-Dihydroxy-L-isoleucine; (Z)-2-Methylbutanal oxime; N-Hydroxy-L-valine; N,N-Dihydroxy-L-valine; (Z)-2-Methylpropanal oxime

## Related pathways
Alanine, aspartate and glutamate metabolism; Glycine, serine and threonine metabolism; Cysteine and methionine metabolism; Valine, leucine and isoleucine biosynthesis; Tyrosine metabolism; Phenylalanine metabolism; beta-Alanine metabolism; Selenocompound metabolism; D-Amino acid metabolism; Glutathione metabolism; Nitrogen metabolism
